Galactose metabolism - Ochotona curzoniae (black-lipped pika)
KEGG pathway ocz00052
Organism: Ochotona curzoniae (black-lipped pika) (Eukaryotes > Animals > Mammals > Lagomorpha)
The steps and any description are KEGG's general ones. This genome's genes are matched to them by orthology.
Class: Metabolism > Carbohydrate metabolism

## Galactose degradation, Leloir pathway, galactose => alpha-D-glucose-1P (module M00632, complete in this genome)
(1) D-Galactose <=> alpha-D-Galactose (R10619, EC 5.1.3.3). Catalysed by aldose 1-epimerase: GALM (121164826).
(2) alpha-D-Galactose => alpha-D-Galactose 1-phosphate. ATP + alpha-D-Galactose <=> ADP + alpha-D-Galactose 1-phosphate (R01092, EC 2.7.1.6). Catalysed by galactokinase: GALK1 (121162565).
(3) alpha-D-Galactose 1-phosphate + UDP-glucose <=> UDP-alpha-D-galactose + D-Glucose 1-phosphate. Reaction R00955. No gene is listed for this step.
(4) UDP-alpha-D-galactose <=> UDP-glucose. UDP-glucose <=> UDP-alpha-D-galactose (R00291, EC 5.1.3.2). Catalysed by UDP-glucose 4-epimerase: GALE (121156027).

## Further reactions
  D-Galactose <=> Galactitol. D-Galactose + NADH + H+ <=> Galactitol + NAD+ (R01093, EC 1.1.1.21). Catalysed by aldehyde reductase: 121161192.
  D-Tagatose 6-phosphate <=> D-Tagatose 1,6-bisphosphate. D-Tagatose 6-phosphate + ATP <=> D-Tagatose 1,6-bisphosphate + ADP (R03236, EC 2.7.1.11). Catalysed by 6-phosphofructokinase 1: PFKP (121147959), PFKM (121155526), PFKL (121160694).
  D-Tagatose 6-phosphate <=> D-Tagatose 1,6-bisphosphate. CTP + D-Tagatose 6-phosphate <=> CDP + D-Tagatose 1,6-bisphosphate (R03237, EC 2.7.1.11). Catalysed by 6-phosphofructokinase 1: PFKP, PFKM, PFKL.
  D-Tagatose 6-phosphate <=> D-Tagatose 1,6-bisphosphate. UTP + D-Tagatose 6-phosphate <=> UDP + D-Tagatose 1,6-bisphosphate (R03238, EC 2.7.1.11). Catalysed by 6-phosphofructokinase 1: PFKP, PFKM, PFKL.
  D-Tagatose 6-phosphate <=> D-Tagatose 1,6-bisphosphate. ITP + D-Tagatose 6-phosphate <=> IDP + D-Tagatose 1,6-bisphosphate (R03239, EC 2.7.1.11). Catalysed by 6-phosphofructokinase 1: PFKP, PFKM, PFKL.
  D-Galactose <=> Galactitol. D-Galactose + NADPH + H+ <=> Galactitol + NADP+ (R01095, EC 1.1.1.21). Catalysed by aldehyde reductase: 121161192.
  UDP-alpha-D-galactose => Lactose. UDP-alpha-D-galactose + D-Glucose <=> UDP + Lactose (R00503, EC 2.4.1.22). Catalysed by alpha-lactalbumin: LALBA (121161836); beta-1,4-galactosyltransferase 1: B4GALT1 (121145008); beta-1,4-galactosyltransferase 2: B4GALT2 (121152321).
  Lactose => alpha-D-Glucose + D-Galactose. Lactose + H2O <=> alpha-D-Glucose + D-Galactose (R01678, EC 3.2.1.108, 3.2.1.23). Catalysed by lactase-phlorizin hydrolase: 121150570; beta-galactosidase: GLB1 (121145361).
  alpha-D-Glucose <=> alpha-D-Glucose 6-phosphate. ATP + alpha-D-Glucose <=> ADP + alpha-D-Glucose 6-phosphate (R01786, EC 2.7.1.1, 2.7.1.2). Catalysed by hexokinase: HK3 (121145222), HK1 (121153373), HKDC1 (121153493), HK2 (121165149); glucokinase: GCK (121145705).
  alpha-D-Galactosyl-(1->3)-1D-myo-inositol <=> D-Galactose + myo-Inositol. alpha-D-Galactosyl-(1->3)-1D-myo-inositol + H2O <=> myo-Inositol + D-Galactose (R01194, EC 3.2.1.22). Catalysed by alpha-galactosidase: GLA (121169287).
  Raffinose => Sucrose. Raffinose + H2O <=> D-Galactose + Sucrose (R01103, EC 3.2.1.22). Catalysed by alpha-galactosidase: GLA.
  Sucrose => D-Glucose + D-Fructose. Sucrose + H2O <=> D-Fructose + D-Glucose (R00801, EC 3.2.1.10, 3.2.1.20, 3.2.1.48). Catalysed by sucrase-isomaltase: SI (121152718); maltase-glucoamylase: 121170694; lysosomal alpha-glucosidase: GAA (121162637); neutral alpha-glucosidase C: GANC (121149443), 121168207.
  Melibiose => D-Galactose + D-Glucose. Melibiose + H2O <=> D-Galactose + D-Glucose (R01101, EC 3.2.1.22). Catalysed by alpha-galactosidase: GLA.
  Stachyose => D-Galactose + Raffinose. Stachyose + H2O <=> Raffinose + D-Galactose (R03634, EC 3.2.1.22). Catalysed by alpha-galactosidase: GLA.
  D-Gal alpha 1->6D-Gal alpha 1->6D-Glucose => Melibiose + D-Galactose. D-Gal alpha 1->6D-Gal alpha 1->6D-Glucose + H2O <=> D-Galactose + Melibiose (R05549, EC 3.2.1.22). Catalysed by alpha-galactosidase: GLA.
  D-Glucose 1-phosphate <=> UDP-glucose. UTP + D-Glucose 1-phosphate <=> Diphosphate + UDP-glucose (R00289, EC 2.7.7.9). Catalysed by UTP--glucose-1-phosphate uridylyltransferase: UGP2 (121164932).
  D-Glucose 1-phosphate <=> alpha-D-Glucose 6-phosphate (R00959, EC 5.4.2.2). Catalysed by phosphoglucomutase: PGM1 (121155228); phosphoglucomutase / phosphopentomutase: PGM2 (121146826).
  3-beta-D-Galactosyl-sn-glycerol <=> Glycerol + D-Galactose. 3-beta-D-Galactosyl-sn-glycerol + H2O <=> D-Galactose + Glycerol (R01104, EC 3.2.1.22). Catalysed by alpha-galactosidase: GLA.
  Epimelibiose <=> D-Mannose + D-Galactose. Epimelibiose + H2O <=> D-Mannose + D-Galactose (R01329, EC 3.2.1.22). Catalysed by alpha-galactosidase: GLA.
  Melibiitol <=> D-Sorbitol + D-Galactose. Melibiitol + H2O <=> D-Sorbitol + D-Galactose (R02926, EC 3.2.1.22). Catalysed by alpha-galactosidase: GLA.

## Modules complete in this genome
  Galactose degradation, Leloir pathway, galactose => alpha-D-glucose-1P (M00632)
  UDP-Gal biosynthesis, Gal => UDP-Gal (M00554)
